Thiamine metabolism - Metallosphaera javensis
KEGG pathway mjn00730
Organism: Metallosphaera javensis (Prokaryotes > Archaea > Thermoproteota > Metallosphaera)
The steps and any description are KEGG's general ones. This genome's genes are matched to them by orthology.
Class: Metabolism > Metabolism of cofactors and vitamins

Thiamine biosynthesis, archaea, AIR (+ NAD+) => TMP/TPP (module M00896, complete in this genome)
1. Glycine + NAD+ => ADP-5-ethyl-4-methylthiazole-2-carboxylate. NAD+ + Glycine + Hydrogen sulfide <=> Nicotinamide + ADP-5-ethyl-4-methylthiazole-2-carboxylate + 3 H2O (R12026, EC 2.4.2.59). Catalysed by sulfide-dependent adenosine diphosphate thiazole synthase: MjAS7_0513.
2. ADP-5-ethyl-4-methylthiazole-2-carboxylate => 2-(2-Carboxy-4-methylthiazol-5-yl)ethyl phosphate. Reaction R10711. No gene is listed for this step.
3. New starting compound: Aminoimidazole ribotide => 4-Amino-2-methyl-5-(phosphooxymethyl)pyrimidine. Aminoimidazole ribotide + S-Adenosyl-L-methionine <=> 4-Amino-2-methyl-5-(phosphooxymethyl)pyrimidine + 5'-Deoxyadenosine + L-Methionine + Formate + CO (R03472, EC 4.1.99.17). Catalysed by phosphomethylpyrimidine synthase: MjAS7_1737.
4. 4-Amino-2-methyl-5-(phosphooxymethyl)pyrimidine => 4-Amino-5-hydroxymethyl-2-methylpyrimidine diphosphate. ATP + 4-Amino-2-methyl-5-(phosphooxymethyl)pyrimidine <=> ADP + 4-Amino-5-hydroxymethyl-2-methylpyrimidine diphosphate (R04509, EC 2.7.4.7). Catalysed by hydroxymethylpyrimidine kinase / phosphomethylpyrimidine kinase / thiamine-phosphate diphosphorylase: MjAS7_1409.
5. 4-Amino-5-hydroxymethyl-2-methylpyrimidine diphosphate + 2-(2-Carboxy-4-methylthiazol-5-yl)ethyl phosphate => Thiamin monophosphate. 4-Amino-5-hydroxymethyl-2-methylpyrimidine diphosphate + 2-(2-Carboxy-4-methylthiazol-5-yl)ethyl phosphate <=> Thiamin monophosphate + Diphosphate + CO2 (R10712, EC 2.5.1.3). Catalysed by hydroxymethylpyrimidine kinase / phosphomethylpyrimidine kinase / thiamine-phosphate diphosphorylase: MjAS7_1409; thiamine-phosphate diphosphorylase: MjAS7_1321.
6. Thiamin monophosphate => Thiamin diphosphate. ATP + Thiamin monophosphate <=> ADP + Thiamin diphosphate (R00617, EC 2.7.4.16). Catalysed by thiamine-monophosphate kinase: MjAS7_0606.

Thiamine salvage pathway, HMP/HET => TMP (module M00899, partly present)
1. 5-(2-Hydroxyethyl)-4-methylthiazole => 4-Methyl-5-(2-phosphooxyethyl)thiazole. Reaction R04448. No gene is listed for this step.
2. New starting compound: 4-Amino-5-hydroxymethyl-2-methylpyrimidine => 4-Amino-2-methyl-5-(phosphooxymethyl)pyrimidine. ATP + 4-Amino-5-hydroxymethyl-2-methylpyrimidine <=> ADP + 4-Amino-2-methyl-5-(phosphooxymethyl)pyrimidine (R03471, EC 2.7.1.49). Catalysed by hydroxymethylpyrimidine kinase / phosphomethylpyrimidine kinase / thiamine-phosphate diphosphorylase: MjAS7_1409.
3. 4-Amino-2-methyl-5-(phosphooxymethyl)pyrimidine => 4-Amino-5-hydroxymethyl-2-methylpyrimidine diphosphate. Reaction R04509 (MjAS7_1409), as in step 4 of module M00896.
4. 4-Amino-5-hydroxymethyl-2-methylpyrimidine diphosphate + 4-Methyl-5-(2-phosphooxyethyl)thiazole => Thiamin monophosphate. 4-Amino-5-hydroxymethyl-2-methylpyrimidine diphosphate + 4-Methyl-5-(2-phosphooxyethyl)thiazole <=> Diphosphate + Thiamin monophosphate (R03223, EC 2.5.1.3). Catalysed by hydroxymethylpyrimidine kinase / phosphomethylpyrimidine kinase / thiamine-phosphate diphosphorylase: MjAS7_1409; thiamine-phosphate diphosphorylase: MjAS7_1321.

Further reactions
Thiamin diphosphate => Thiamin monophosphate. Thiamin diphosphate + H2O <=> Thiamin monophosphate + Orthophosphate (R00615, EC 3.6.1.15). Catalysed by nucleoside-triphosphatase: MjAS7_1488.
Thiamin diphosphate => Thiamin triphosphate. Thiamin diphosphate + ADP <=> Thiamin triphosphate + AMP (R11319, EC 2.7.4.3). Catalysed by adenylate kinase: MjAS7_0705.
Thiamine => 4-Amino-5-hydroxymethyl-2-methylpyrimidine + 5-(2-Hydroxyethyl)-4-methylthiazole. Thiamine + H2O <=> 4-Amino-5-hydroxymethyl-2-methylpyrimidine + 5-(2-Hydroxyethyl)-4-methylthiazole + H+ (R02133, EC 3.5.99.2). Catalysed by thiaminase (transcriptional activator TenA): MjAS7_2411.
4-Amino-5-aminomethyl-2-methylpyrimidine => 4-Amino-5-hydroxymethyl-2-methylpyrimidine. 4-Amino-5-aminomethyl-2-methylpyrimidine + H2O <=> 4-Amino-5-hydroxymethyl-2-methylpyrimidine + Ammonia (R09993, EC 3.5.99.2). Catalysed by thiaminase (transcriptional activator TenA): MjAS7_2411.

Modules complete in this genome
Thiamine biosynthesis, archaea, AIR (+ NAD+) => TMP/TPP (M00896)
